Nucleocytoplasmic transport - Pezoporus occidentalis (night parrot)
KEGG pathway pocc03013
Organism: Pezoporus occidentalis (night parrot) (Eukaryotes > Animals > Birds > Psittaciformes)
Genes are placed on KEGG's reference pathway by orthology. The organism may not use every step.
Only part of this genome's gene assignments is listed here.
Class: Genetic Information Processing > Translation

Genes:
- EEF1A1 (134158369): elongation factor 1-alpha [K03231]
- EEF1A2 (134175811): elongation factor 1-alpha [K03231]
- NMD3 (134155865): 60S ribosomal export protein NMD3 [K07562]
- TPR (134157375): nucleoprotein TPR [K09291]
- UBE2I (134172178): ubiquitin-conjugating enzyme E2 I [K10577]
- MAGOH (134165881): protein mago nashi [K12877]
- THOC1 (134171010): THO complex subunit 1 [K12878]
- THOC2 (134157955): THO complex subunit 2 [K12879]
- THOC3 (134158008): THO complex subunit 3 [K12880]
- ALYREF (134167613): THO complex subunit 4 [K12881]
- NCBP1 (134156418): nuclear cap-binding protein subunit 1 [K12882]
- EIF4A3 (134161485): ATP-dependent RNA helicase [K13025; EC 5.6.2.7]
- SNUPN (134160301): snurportin-1 [K13151]
- SRRM1 (134168721): serine/arginine repetitive matrix protein 1 [K13171]
- THOC5 (134168299): THO complex subunit 5 [K13174]
- THOC7 (134169570): THO complex subunit 7 [K13176]
- SEC13 (134172842): protein transport protein SEC13 [K14004]
- NXT2 (134174873): NTF2-related export protein 1/2 [K14285]
- XPOT (134158983): exportin-T [K14288]
- XPO5 (134169228): exportin-5 [K14289]
- XPO1 (134159272): exportin-1 [K14290]
- PHAX (134162983): phosphorylated adapter RNA export protein [K14291]
- NUP50 (134172098): nuclear pore complex protein Nup50 [K14295]
- NUP153 (134163253): nuclear pore complex protein Nup153 [K14296]
- SEH1L (134171072): nucleoporin SEH1 [K14299]
- NUP133 (134175626): nuclear pore complex protein Nup133 [K14300]
- NUP107 (134161135): nuclear pore complex protein Nup107 [K14301]
- NUP160 (134166033): nuclear pore complex protein Nup160 [K14303]
- NUP85 (134174671): nuclear pore complex protein Nup85 [K14304]
- NUP62CL (134175064): nuclear pore complex protein Nup62 [K14306]
- NUP58 (134161890): nucleoporin p58/p45 [K14307]
- NUP54 (134166894): nuclear pore complex protein Nup54 [K14308]
- NUP93 (134158864): nuclear pore complex protein Nup93 [K14309]
- NUP188 (134175366): nuclear pore complex protein Nup188 [K14311]
- NUP155 (134162008): nuclear pore complex protein Nup155 [K14312]
- NUP210 (134164763): nuclear pore complex protein Nup210 [K14314]
- NDC1 (134165893): nucleoporin NDC1 [K14315]
- RANGAP1 (134170002): Ran GTPase-activating protein 1 [K14319]
- CASC3 (134172719): protein CASC3 [K14323]
- RNPS1 (134167751): RNA-binding protein with serine-rich domain 1 [K14325]
- UPF1 (134167792): regulator of nonsense transcripts 1 [K14326; EC 5.6.2.5, 5.6.2.3]
- UPF2 (134161112): regulator of nonsense transcripts 2 [K14327]
- UPF3A (134157739): regulator of nonsense transcripts 3 [K14328]
- UPF3B (134160897): regulator of nonsense transcripts 3 [K14328]
- KPNA5 (134170751): importin subunit alpha-6/7 [K15042]
- KPNA6 (134172008): importin subunit alpha-6/7 [K15042]
- KPNA2 (134160528): importin subunit alpha-1/8 [K15043]
- KPNA7 (134161024): importin subunit alpha-1/8 [K15043]
- TNPO3 (134158984): transportin-3 [K15436]
- CSE1L (134175840): exportin-2 (importin alpha re-exporter) [K18423]
- 134165769: ATP-dependent RNA helicase DDX19/DBP5 [K18655; EC 5.6.2.7]
- GLE1 (134175473): nucleoporin GLE1 [K18723]
- IPO7 (134164414): importin-7 [K20223]
- TMEM33 (134175978): transmembrane protein 33 [K20724]
- KPNA4 (134155729): importin subunit alpha-4/3 [K23583]
- KPNA3 (134157889): importin subunit alpha-4/3 [K23583]
- KPNA1 (134171092): importin subunit alpha-5 [K23940]
- XPO6 (134160177): exportin-6 [K25204]
